Glutathione biosynthesis in Pseudomyxococcus hansupus

Class: Sulfur metabolism. Proteins placed by automatic annotation (unreviewed entries).

Sub-pathway: glutathione from L-cysteine and L-glutamate
Step 2 of 2: glutathione synthase (EC 6.3.2.3). Genes: gshB (A176_007002, A0A0H4X936)
  gamma-L-glutamyl-L-cysteine + glycine + ATP = glutathione + ADP + phosphate + H(+) [RHEA:13557]
